MapMan bin: RNA processing > pre-mRNA splicing > U12-type-intron-specific minor spliceosome > U11 small nuclear ribonucleoprotein particle (snRNP) > protein factor (U11-35K)
Species: Elaeis guineensis
Database: MapMan bin assignment (PLAZA 5.0)
Identifier: 16.2.4.1.1
Parent bin: RNA processing > pre-mRNA splicing > U12-type-intron-specific minor spliceosome > U11 small nuclear ribonucleoprotein particle (snRNP)

Genes assigned to this bin (1):
- p5.00_sc00110_p0012
